L-threonine biosynthesis in Brasilonema sennae CENA114

Class: Amino-acid biosynthesis. Proteins placed by automatic annotation (unreviewed entries).

Sub-pathway: L-threonine from L-aspartate
Step 1 of 5: aspartate kinase (EC 2.7.2.4). Genes: DP114_26225 (A0A856MJS4)
  L-aspartate + ATP = 4-phospho-L-aspartate + ADP [RHEA:23776]
Step 2 of 5: aspartate-semialdehyde dehydrogenase (EC 1.2.1.11). Genes: asd (DP114_32505, A0A856MMV4)
  L-aspartate 4-semialdehyde + phosphate + NADP(+) = 4-phospho-L-aspartate + NADPH + H(+) [RHEA:24284]
Step 3 of 5: homoserine dehydrogenase (EC 1.1.1.3). Genes: DP114_09865 (A0A856MBV6)
  L-homoserine + NADP(+) = L-aspartate 4-semialdehyde + NADPH + H(+) [RHEA:15761]
Step 4 of 5: homoserine kinase (EC 2.7.1.39). Genes: thrB (DP114_18450, A0A856MIZ3)
  L-homoserine + ATP = O-phospho-L-homoserine + ADP + H(+) [RHEA:13985]
Step 5 of 5: threonine synthase (EC 4.2.3.1). Genes: DP114_14145 (A0A856MC73)
  O-phospho-L-homoserine + H2O = L-threonine + phosphate [RHEA:10840]
